L-arginine biosynthesis in Jannaschia helgolandensis

Class: Amino-acid biosynthesis. Proteins placed by automatic annotation (unreviewed entries).

Sub-pathway: N(2)-acetyl-L-ornithine from L-glutamate
Step 1 of 4: amino-acid N-acetyltransferase (EC 2.3.1.1); glutamate N-acetyltransferase (EC 2.3.1.35). Genes: argJ (SAMN04488526_0398, A0A1H7GK82)
  L-glutamate + acetyl-CoA = N-acetyl-L-glutamate + CoA + H(+) [RHEA:24292]
  N(2)-acetyl-L-ornithine + L-glutamate = N-acetyl-L-glutamate + L-ornithine [RHEA:15349]
Step 2 of 4: acetylglutamate kinase (EC 2.7.2.8). Genes: argB (SAMN04488526_1331, A0A1H7JDG3)
  N-acetyl-L-glutamate + ATP = N-acetyl-L-glutamyl 5-phosphate + ADP [RHEA:14629]
Step 3 of 4: N-acetyl-gamma-glutamyl-phosphate reductase (EC 1.2.1.38). Genes: argC (SAMN04488526_1635, A0A1H7L933)
  N-acetyl-L-glutamate 5-semialdehyde + phosphate + NADP(+) = N-acetyl-L-glutamyl 5-phosphate + NADPH + H(+) [RHEA:21588]
Step 4 of 4: acetylornithine transaminase (EC 2.6.1.11). Genes: argD (SAMN04488526_1223, A0A1H7IZV1)
  N(2)-acetyl-L-ornithine + 2-oxoglutarate = N-acetyl-L-glutamate 5-semialdehyde + L-glutamate [RHEA:18049]

Sub-pathway: carbamoyl phosphate from bicarbonate
Step 1 of 1: carbamoyl-phosphate synthase (glutamine-hydrolyzing) (EC 6.3.5.5). Genes: carA (SAMN04488526_3154, A0A1H7RWN8)
  hydrogencarbonate + L-glutamine + 2 ATP + H2O = carbamoyl phosphate + L-glutamate + 2 ADP + phosphate + 2 H(+) [RHEA:18633]
  L-glutamine + H2O = L-glutamate + NH4(+) [RHEA:15889]
Step 1 of 1: carbamoyl-phosphate synthase (glutamine-hydrolyzing) (EC 6.3.5.5); carbamoyl-phosphate synthase (ammonia) (EC 6.3.4.16). Genes: carB (SAMN04488526_1352, A0A1H7JGD5)
  hydrogencarbonate + L-glutamine + 2 ATP + H2O = carbamoyl phosphate + L-glutamate + 2 ADP + phosphate + 2 H(+) [RHEA:18633]
  hydrogencarbonate + NH4(+) + 2 ATP = carbamoyl phosphate + 2 ADP + phosphate + 2 H(+) [RHEA:18029]

Sub-pathway: L-arginine from L-ornithine and carbamoyl phosphate
Step 2 of 3: argininosuccinate synthase (EC 6.3.4.5). Genes: argG (SAMN04488526_0291, A0A1H7G329)
  L-citrulline + L-aspartate + ATP = 2-(N(omega)-L-arginino)succinate + AMP + diphosphate + H(+) [RHEA:10932]
Step 3 of 3: argininosuccinate lyase (EC 4.3.2.1). Genes: argH (SAMN04488526_1208, A0A1H7IXW4)
  2-(N(omega)-L-arginino)succinate = fumarate + L-arginine [RHEA:24020]
